CDP-diacylglycerol biosynthesis in Pseudocohnilembus persalinus

Class: Phospholipid metabolism. Proteins placed by automatic annotation (unreviewed entries).

Sub-pathway: CDP-diacylglycerol from sn-glycerol 3-phosphate
Step 3 of 3: phosphatidate cytidylyltransferase (EC 2.7.7.41). Genes: PPERSA_04366 (A0A0V0QQZ5), PPERSA_05253 (A0A0V0QY44)
  a 1,2-diacyl-sn-glycero-3-phosphate + CTP + H(+) = a CDP-1,2-diacyl-sn-glycerol + diphosphate [RHEA:16229]

Not placed at a step:
Other members. Genes: PPERSA_09103 (A0A0V0QX86)
